A KEGG organism pathway
Organism: Pseudomonas aeruginosa SCV20265 (Prokaryotes > Bacteria > other Gammaproteobacteria > Pseudomonas)
Projected from a reference pathway through KEGG orthologs, so not all of it need apply to this organism.

Reactions:
* Trinitrotoluene => 4-Hydroxylamino-2,6-dinitrotoluene. Trinitrotoluene + 2 NADPH + 2 H+ <=> 4-Hydroxylamino-2,6-dinitrotoluene + 2 NADP+ + H2O (R08014, EC 1.-.-.-). Catalysed by N-ethylmaleimide reductase: SCV20265_2173, SCV20265_4076.
* Trinitrotoluene => 4-Hydroxylamino-2,6-dinitrotoluene. Trinitrotoluene + 2 NADH + 2 H+ <=> 4-Hydroxylamino-2,6-dinitrotoluene + 2 NAD+ + H2O (R08017, EC 1.-.-.-). Catalysed by N-ethylmaleimide reductase: SCV20265_2173, SCV20265_4076.
* Trinitrotoluene => 2-Hydroxylamino-4,6-dinitrotoluene. Trinitrotoluene + 2 NADH + 2 H+ <=> 2-Hydroxylamino-4,6-dinitrotoluene + 2 NAD+ + H2O (R08042, EC 1.-.-.-). Catalysed by N-ethylmaleimide reductase: SCV20265_2173, SCV20265_4076.

Compounds on the reference map, across all species:
4-Cresol; (S)-Methylmalonate semialdehyde; 2,4-Dinitrotoluene; 2,4-Diaminotoluene; Trinitrotoluene; 4-Hydroxylamino-2,6-dinitrotoluene; 2-Hydroxylamino-4,6-dinitrotoluene; 4-Amino-2,6-dinitrotoluene; 2-Amino-4,6-dinitrotoluene; 2,4-Diamino-6-nitrotoluene; 2,6-Diamino-4-nitrotoluene; 2-Amino-4-nitrotoluene; 2,4-Diamino-6-hydroxylaminotoluene; 2,4,6-Triaminotoluene; 2,4,6-Trihydroxytoluene; 2,4-Dihydroxylamino-6-nitrotoluene; 4-Amino-2-hydroxylamino-6-nitrotoluene; 4,4',6,6'-Tetranitro-2,2'-azoxytoluene; 2,4',6,6'-Tetranitro-2',4-azoxytoluene; 2,2',6,6'-Tetranitro-4,4'-azoxytoluene; 2-Amino-5-hydroxyl-4-hydroxylamino-6-nitrotoluene; 4-Acetamido-2-amino-6-nitrotoluene; 4-Methyl-5-nitrocatechol; 2-Hydroxy-5-methylquinone; 2,4,5-Trihydroxytoluene; cis,cis-2,4-Dihydroxy-5-methyl-6-oxo-2,4-hexadienoate; 4-Amino-2-nitrotoluene

Name of this pathway: Nitrotoluene degradation - Pseudomonas aeruginosa SCV20265
KEGG pathway paes00633
Class: Metabolism > Xenobiotics biodegradation and metabolism

Related pathways:
* Valine, leucine and isoleucine degradation; Toluene degradation
